Hypericibacter-adhaerens (paromita98/RECONSTRUCTION-OF-GENOME-SCALE-METABOLIC-MODEL): ubiquinol-8 biosynthesis (eukaryotic)
Organism: Hypericibacter adhaerens
13 reactions and 2 genes.

- S-Adenosyl-L-methionine + 3-Hexaprenyl-4,5-dihydroxybenzoate ⇌ H+ + S-Adenosyl-homocysteine + 3-Hexaprenyl-4-hydroxy-5-methoxybenzoate in the cytosol. S-adenosyl-L-methionine:3-hexaprenyl-4,5-dihydroxylate O-methyltransferase (EC 2.1.1.114), no gene assigned.
- S-Adenosyl-L-methionine + 3-Demethylubiquinone-9 ⇌ S-Adenosyl-homocysteine + Ubiquinone-9 in the cytosol. S-adenosyl-L-methionine:2-nonaprenyl-3-methyl-5-hydroxy-6-methoxy-1,4-benzoquinone 3-O-methyltransferase (EC 2.1.1.64), encoded by NZ_CP042582_1_4710571_4711293.
- S-Adenosyl-L-methionine + 2-Octaprenyl-3-methyl-5-hydroxy-6-methoxy-1,4-benzoquinol ⇌ H+ + S-Adenosyl-homocysteine + Ubiquinol-8 in the cytosol. 5-demethylubiquinone-8 methyltransferase (EC 2.1.1.64), encoded by NZ_CP042582_1_4710571_4711293.
- S-Adenosyl-L-methionine + 2-Octaprenyl-3-methyl-5-hydroxy-6-methoxy-1,4-benzoquinone ⇌ H+ + S-Adenosyl-homocysteine + Ubiquinone-8 in the cytosol. 3-demethylubiquinone-9 3-o-methyltransferase (EC 2.1.1.64), encoded by NZ_CP042582_1_4710571_4711293.
- S-Adenosyl-L-methionine + 2-Hexaprenyl-3-methyl-5-hydroxy-6-methoxy-1,4-benzoquinone ⇌ S-Adenosyl-homocysteine + Ubiquinone-6 in the cytosol. S-adenosyl-L-methionine:2-hexaprenyl-3-methyl-5-hydroxy-6-methoxy-1,4-benzoquinone 3-O-methyltransferase (EC 2.1.1.114), no gene assigned.
- S-Adenosyl-L-methionine + 3-Polyprenyl-4,5-dihydroxybenzoate ⇌ H+ + S-Adenosyl-homocysteine + 3-Polyprenyl-4-hydroxy-5-methoxybenzoate in the cytosol. S-adenosyl-L-methionine:3-Polyprenyl-4,5-dihydroxylate5-O-methyltransferase (EC 2.1.1.114), no gene assigned.
- S-Adenosyl-L-methionine + 2-Polyprenyl-3-methyl-5-hydroxy-6-methoxy-1,4-benzoquinone ⇌ H+ + S-Adenosyl-homocysteine + Q in the cytosol. R08781 (EC 2.1.1.64), encoded by NZ_CP042582_1_4710571_4711293.
- S-Adenosyl-L-methionine + 2-Hexaprenyl-6-methoxy-1,4-benzoquinone → H+ + S-Adenosyl-homocysteine + 2-Hexaprenyl-3-methyl-6-methoxy-1,4-benzoquinone in the cytosol. rxn03391 (EC 2.1.1.201), encoded by NZ_CP042582_1_5861525_5860770.
- S-Adenosyl-L-methionine + 2-Octaprenyl-6-methoxy-1,4-benzoquinone → H+ + S-Adenosyl-homocysteine + 2-Octaprenyl-3-methyl-6-methoxy-1,4-benzoquinone in the cytosol. rxn03397_c0 (EC 2.1.1.201), encoded by NZ_CP042582_1_5861525_5860770.
- 4-Hydroxybenzoate + all-trans-Hexaprenyl diphosphate → PPi + H+ + 3-Hexaprenyl-4-hydroxybenzoate in the cytosol. rxn03894 (EC 2.5.1.39), no gene assigned.
- 4-Hydroxybenzoate + Solanesyl diphosphate → PPi + H+ + Nonaprenyl-4-hydroxybenzoate in the cytosol. solanesyl-diphosphate:4-hydroxybenzoate nonaprenyltransferase (EC 2.5.1.39), no gene assigned.
- S-Adenosyl-L-methionine + 2-Octaprenyl-6-methoxy-1,4-benzoquinol → H+ + S-Adenosyl-homocysteine + 2-Octaprenyl3-methyl-6-methoxy- 1,4-benzoquinol in the cytosol. 2-Octaprenyl-6-methoxy-benzoquinol methylase (EC 2.1.1.201), encoded by NZ_CP042582_1_5861525_5860770.
- S-Adenosyl-L-methionine + 2-Polyprenyl-6-methoxy-1,4-benzoquinone → H+ + S-Adenosyl-homocysteine + 2-Polyprenyl-3-methyl-6-methoxy-1,4-benzoquinone in the cytosol. R08774 (EC 2.1.1.201), encoded by NZ_CP042582_1_5861525_5860770.

Genes: NZ_CP042582_1_5861525_5860770, NZ_CP042582_1_4710571_4711293